One subsystem of cokagem C.okamuranus carotenoid curated, a genome-scale metabolic model of Cladosiphon okamuranus: 4 reactions and 15 genes.

reaction | equation | compartment | EC | gene rule | PMID
steroid delta-isomerase | campesterol → campest-4-en-3β-ol | cytosol | - | g8228.t1 | -
Campest-4-en-3-one,NADPH:steroid 5alpha-reductase | campest-4-en-3-one + H+ + NADPH → (5α)-campestan-3-one + NADP+ | cytosol | - | (g9245.t1) or (g4721.t1) | -
6-Oxocampestanol,NADPH:brassinosteroid C22alpha-hydroxylase | oxygen + NADPH + H+ + 6-oxocampestanol → NADP+ + cathasterone + H2O | cytosol | - | (g12686.t1) or (g18563.t1) or (g4142.t1) or (g12687.t1) or (g14467.t1) or (g11283.t1) or (g13113.t1) or (g4115.t1) or (g12684.t1) or (g14468.t1) or (g12685.t1) or (g12244.t1) | -
Campesterol,NADPH:brassinosteroid C22alpha-hydroxylase | oxygen + campestanol + NADPH + H+ → 6-deoxocathasterone + H2O + NADP+ | cytosol | - | (g12686.t1) or (g18563.t1) or (g4142.t1) or (g12687.t1) or (g14467.t1) or (g11283.t1) or (g4115.t1) or (g12684.t1) or (g14468.t1) or (g12685.t1) or (g12244.t1) or (g13113.t1) | -

Genes: g8228.t1, g9245.t1, g4721.t1, g12686.t1, g18563.t1, g4142.t1, g12687.t1, g14467.t1, g11283.t1, g13113.t1, g4115.t1, g12684.t1, g14468.t1, g12685.t1, g12244.t1

Subsystem: brassinolide biosynthesis I